Organism: Dioscorea dumetorum
Source: MapMan bin assignment (PLAZA 5.0)

Arp2/3 polymerization initiation complex (14):
DDU135G0013, DDU172G0014, DDU386G0010, DDU606G0016, DDU689G0363, DDU742G0013, DDU914G0152, DDU739G0268, DDU512G0400, DDU506G0210, DDU551G0004, DDU739G0159, DDU890G0018, DDU413G0021

SCAR/WAVE ARP2/3-activating complex (14):
DDU407G0264 DDU231G0004 DDU693G0164 DDU688G0008 DDU822G0021 DDU753G0025 DDU613G0689 DDU689G0304 DDU731G0010 DDU613G0186 DDU556G1052 DDU518G0047 DDU345G0030 DDU731G0002

Profilin nucleation protein (8):
DDU613G0467, DDU068G0022, DDU521G0100, DDU521G0050, DDU794G0008, DDU556G0514, DDU314G0034, DDU068G0009

Fimbrin factor (5):
DDU879G0368 DDU049G0458 DDU879G0422 DDU501G0001 DDU858G0010

Villin factor (5):
DDU102G0233, DDU272G0442, DDU323G0019, DDU333G0009, DDU506G0043

Formin filament elongation factor activities (20):
DDU102G0163, DDU180G0013, DDU274G0372, DDU327G0001, DDU330G0002, DDU430G0012, DDU465G0011, DDU470G0015, DDU475G0008, DDU477G0326, DDU500G0409, DDU506G0107, DDU550G0436, DDU556G0925, DDU725G0015, DDU801G0129, DDU823G0015, DDU866G0024, DDU867G0005, DDU879G0091

Capping protein heterodimer (3):
DDU256G0689, DDU550G0486, DDU600G0007

Factor (14):
DDU151G0008, DDU233G0013, DDU273G0026, DDU407G0619, DDU421G0109, DDU550G0189, DDU565G0263, DDU653G0015, DDU687G0016, DDU743G0128, DDU815G0006, DDU914G0191, DDU914G0236, DDU917G0003

MapMan bin: Cytoskeleton organisation > microfilament network > actin polymerisation
Identifier: 20.2.2
Parent bin: Cytoskeleton organisation > microfilament network
Child terms with annotated genes: Cytoskeleton organisation > microfilament network > actin polymerisation > Arp2/3 actin polymerization initiation complex (14); Cytoskeleton organisation > microfilament network > actin polymerisation > SCAR/WAVE ARP2/3-activating complex (14); Cytoskeleton organisation > microfilament network > actin polymerisation > profilin actin nucleation protein (8); Cytoskeleton organisation > microfilament network > actin polymerisation > fimbrin actin-crosslinking factor (5); Cytoskeleton organisation > microfilament network > actin polymerisation > villin actin-crosslinking factor (5); Cytoskeleton organisation > microfilament network > actin polymerisation > formin actin filament elongation factor activities (20); Cytoskeleton organisation > microfilament network > actin polymerisation > actin capping protein heterodimer (3); Cytoskeleton organisation > microfilament network > actin polymerisation > actin-depolymerizing factor (ADF) (14)
